A KEGG organism pathway
Organism: Xanthomonas indica (Prokaryotes > Bacteria > other Gammaproteobacteria > Xanthomonas)
Genes are placed on KEGG's reference pathway by orthology. The organism may not use every step.
Only part of this genome's gene assignments is listed here.

Reactions:
* Penicillin => Penicilloic acid. Penicillin + H2O <=> Penicilloic acid (R06363, EC 3.5.2.6). Catalysed by beta-lactamase class A: bla (Q7W82_17640).

The pathway described above: Penicillin and cephalosporin biosynthesis - Xanthomonas indica
KEGG pathway xin00311
Class: Metabolism > Biosynthesis of other secondary metabolites
